Glycerophospholipid metabolism - Hirundo rustica (Barn swallow)
KEGG pathway hrt00564
Organism: Hirundo rustica (Barn swallow) (Eukaryotes > Animals > Birds > Passeriformes)
Genes are placed on KEGG's reference pathway by orthology. The organism may not use every step.
Class: Metabolism > Lipid metabolism

Phosphatidylcholine (PC) biosynthesis, choline => PC (module M00090, complete in this genome):
Step 1: Choline => Choline phosphate. ATP + Choline <=> ADP + Choline phosphate (R01021, EC 2.7.1.32). Catalysed by choline/ethanolamine kinase: CHKA (120754018).
Step 2: Choline phosphate => CDP-choline. CTP + Choline phosphate <=> Diphosphate + CDP-choline (R01890, EC 2.7.7.15). Catalysed by choline-phosphate cytidylyltransferase: PCYT1B (120749134), PCYT1A (120757282).
Step 3: CDP-choline => Phosphatidylcholine. CDP-choline + 1,2-Diacyl-sn-glycerol <=> CMP + Phosphatidylcholine (R01321, EC 2.7.8.2). Catalysed by diacylglycerol cholinephosphotransferase: CHPT1 (120751643); choline/ethanolamine phosphotransferase: 120747672, CEPT1 (120762695).

Phosphatidylcholine (PC) biosynthesis, PE => PC (module M00091, complete in this genome):
Step 1: Phosphatidylethanolamine => Phosphatidyl-N-methylethanolamine. S-Adenosyl-L-methionine + Phosphatidylethanolamine <=> S-Adenosyl-L-homocysteine + Phosphatidyl-N-methylethanolamine (R02056, EC 2.1.1.17). Catalysed by phosphatidylethanolamine/phosphatidyl-N-methylethanolamine N-methyltransferase: PEMT (120759845).
Step 2: Phosphatidyl-N-methylethanolamine => Phosphatidyl-N-dimethylethanolamine. S-Adenosyl-L-methionine + Phosphatidyl-N-methylethanolamine <=> S-Adenosyl-L-homocysteine + Phosphatidyl-N-dimethylethanolamine (R03424, EC 2.1.1.71). Catalysed by phosphatidylethanolamine/phosphatidyl-N-methylethanolamine N-methyltransferase: PEMT.
Step 3: Phosphatidyl-N-dimethylethanolamine => Phosphatidylcholine. S-Adenosyl-L-methionine + Phosphatidyl-N-dimethylethanolamine <=> S-Adenosyl-L-homocysteine + Phosphatidylcholine (R01320, EC 2.1.1.71). Catalysed by phosphatidylethanolamine/phosphatidyl-N-methylethanolamine N-methyltransferase: PEMT.

Phosphatidylethanolamine (PE) biosynthesis, ethanolamine => PE (module M00092, complete in this genome):
Step 1: Ethanolamine => Ethanolamine phosphate. ATP + Ethanolamine <=> ADP + Ethanolamine phosphate (R01468, EC 2.7.1.82). Catalysed by ethanolamine kinase: ETNK1 (120751561), ETNK2 (120762764); choline/ethanolamine kinase: CHKA.
Step 2: Ethanolamine phosphate => CDP-ethanolamine. CTP + Ethanolamine phosphate <=> Diphosphate + CDP-ethanolamine (R02038, EC 2.7.7.14). Catalysed by ethanolamine-phosphate cytidylyltransferase: 120760843.
Step 3: CDP-ethanolamine => Phosphatidylethanolamine. CDP-ethanolamine + 1,2-Diacyl-sn-glycerol <=> CMP + Phosphatidylethanolamine (R02057, EC 2.7.8.1). Catalysed by ethanolaminephosphotransferase: SELENOI (120750377), 120764082; choline/ethanolamine phosphotransferase: 120747672, CEPT1.

Phosphatidylethanolamine (PE) biosynthesis, PA => PS => PE (module M00093, partly present):
Step 1: Phosphatidate => CDP-diacylglycerol. CTP + Phosphatidate <=> Diphosphate + CDP-diacylglycerol (R01799, EC 2.7.7.41). Catalysed by phosphatidate cytidylyltransferase: CDS1 (120753454), CDS2 (120764033).
Step 2: CDP-diacylglycerol => Phosphatidylserine. Reaction R01800. No gene is listed for this step.
Step 3: Phosphatidylserine => Phosphatidylethanolamine. Phosphatidylserine <=> Phosphatidylethanolamine + CO2 (R02055, EC 4.1.1.65). Catalysed by phosphatidylserine decarboxylase: PISD (120760387).

Further reactions:
- Choline => Acetylcholine. Acetyl-CoA + Choline <=> CoA + Acetylcholine (R01023, EC 2.3.1.6). Catalysed by choline O-acetyltransferase: CHAT (120756198).
- Choline phosphate => Choline. Choline phosphate + H2O <=> Choline + Orthophosphate (R06871, EC 3.1.3.75). Catalysed by phosphoethanolamine/phosphocholine phosphatase: PHOSPHO1 (120763890).
- Phosphatidylcholine => Phosphatidate. Phosphatidylcholine + H2O <=> Phosphatidate + Choline (R01310, EC 3.1.4.4). Catalysed by phospholipase D1/2: PLD1 (120756972); phospholipase D3/4: PLD4 (120754132).
- Phosphatidate => 1,2-Diacyl-sn-glycerol. Phosphatidate + H2O <=> 1,2-Diacyl-sn-glycerol + Orthophosphate (R02239, EC 3.1.3.4). Catalysed by phospholipid phosphatase: PLPP3 (120756503), PLPP2 (120763567), PLPP1 (120765213); phosphatidate phosphatase LPIN: LPIN1 (120749768), LPIN2 (120750275), LPIN3 (120760034); diacylglycerol diphosphate phosphatase / phosphatidate phosphatase: PLPP4 (120755733), PLPP5 (120764058).
- 1,2-Diacyl-sn-glycerol => Phosphatidate. ATP + 1,2-Diacyl-sn-glycerol <=> ADP + Phosphatidate (R02240, EC 2.7.1.107). Catalysed by diacylglycerol kinase (ATP): DGKH (120749248), DGKI (120752125), DGKZ (120753630), DGKD (120756936), 120757287, DGKB (120758427), DGKE (120760869), DGKK (120762168), DGKQ (120765822).
- Phosphatidylcholine => 1-Acyl-sn-glycero-3-phosphocholine. Phosphatidylcholine + H2O <=> 1-Acyl-sn-glycero-3-phosphocholine + Fatty acid (R01315, EC 3.1.1.4). Catalysed by secretory phospholipase A2: 120749203, PLA2G12A (120753411), PLA2G12B (120755586), PLA2G10 (120759654), PLA2G3 (120760666), PLA2G1B (120760671), PROCA1 (120761361), 120762236, 120762237, 120762238, 120762438; phospholipase B1, membrane-associated: PLB1 (120751048); cytosolic phospholipase A2: PLA2G4F (120754514), PLA2G4A (120756786); calcium-independent phospholipase A2: PLA2G6 (120751910).
- 1-Acyl-sn-glycero-3-phosphocholine => Phosphatidylcholine. Acyl-CoA + 1-Acyl-sn-glycero-3-phosphocholine <=> CoA + Phosphatidylcholine (R01318, EC 2.3.1.23). Catalysed by lysophosphatidylcholine acyltransferase / lyso-PAF acetyltransferase: LPCAT1 (120753001), LPCAT2 (120757869); lysophospholipid acyltransferase 5: LPCAT3 (120748715).
- Phosphatidylcholine => 1-Acyl-sn-glycero-3-phosphocholine. Phosphatidylcholine + Sterol <=> 1-Acyl-sn-glycero-3-phosphocholine + Steryl ester (R02114, EC 2.3.1.43). Catalysed by lecithin-cholesterol acyltransferase: LCAT (120757702).
- 1-Acyl-sn-glycero-3-phosphocholine => sn-Glycero-3-phosphocholine. 1-Acyl-sn-glycero-3-phosphocholine + H2O <=> sn-Glycero-3-phosphocholine + Fatty acid (R02746, EC 3.1.1.5). Catalysed by lysophospholipase I: LYPLA1 (120756127); lysophospholipase III: PLA2G15 (120757628); phospholipase B1, membrane-associated: PLB1; lysophospholipid hydrolase: PNPLA7 (120761651).
- sn-Glycero-3-phosphocholine => sn-Glycerol 3-phosphate + Choline. sn-Glycero-3-phosphocholine + H2O <=> Choline + sn-Glycerol 3-phosphate (R01030, EC 3.1.4.2). Catalysed by glycerophosphocholine phosphodiesterase GPCPD1: GPCPD1 (120750655); glycerophosphocholine phosphodiesterase: GDPD5 (120749139).
- sn-Glycerol 3-phosphate <=> Glycerone phosphate. sn-Glycerol 3-phosphate + NAD+ <=> Glycerone phosphate + NADH + H+ (R00842, EC 1.1.1.8). Catalysed by glycerol-3-phosphate dehydrogenase (NAD+): GPD1L (120752843), 120754870, GPD1 (120764413).
- Glycerone phosphate => Acylglycerone phosphate. Acyl-CoA + Glycerone phosphate <=> CoA + Acylglycerone phosphate (R01013, EC 2.3.1.42). Catalysed by glyceronephosphate O-acyltransferase: GNPAT (120750338).
- 1-Acyl-sn-glycerol 3-phosphate => Phosphatidate. Phosphatidate + CoA <=> 1-Acyl-sn-glycerol 3-phosphate + Acyl-CoA (R02241, EC 2.3.1.51). Catalysed by lysophosphatidate acyltransferase: 120761423, AGPAT2 (120761589); lysocardiolipin and lysophospholipid acyltransferase: LCLAT1 (120750792); lysophospholipid acyltransferase 1/2: MBOAT2 (120750361), MBOAT1 (120760441); lysophosphatidic acid acyltransferase / lysophosphatidylinositol acyltransferase: AGPAT3 (120749516), AGPAT4 (120750897); lysophosphatidiate acyltransferase: AGPAT5 (120750683).
- sn-Glycerol 3-phosphate <=> Glycerone phosphate. sn-Glycerol 3-phosphate + FAD <=> Glycerone phosphate + FADH2 (R00848, EC 1.1.5.3). Catalysed by glycerol-3-phosphate dehydrogenase: GPD2 (120755278).
- sn-Glycerol 3-phosphate => 1-Acyl-sn-glycerol 3-phosphate. sn-Glycerol 3-phosphate + Acyl-CoA <=> 1-Acyl-sn-glycerol 3-phosphate + CoA (R00851, EC 2.3.1.15). Catalysed by glycerol-3-phosphate O-acyltransferase 1/2: GPAM (120755703), GPAT2 (120764098); glycerol-3-phosphate O-acyltransferase 3/4: 120752837, 120753135, GPAT4 (120763985).
- CDP-glycerol => sn-Glycerol 3-phosphate. CDP-glycerol + H2O <=> CMP + sn-Glycerol 3-phosphate (R00855, EC 3.6.1.16). Catalysed by manganese-dependent ADP-ribose/CDP-alcohol diphosphatase: ADPRM (120760956).
- Phosphatidylcholine => Phosphatidylserine. Phosphatidylcholine + L-Serine <=> Phosphatidylserine + Choline (R07377). Catalysed by phosphatidylserine synthase 1: PTDSS1 (120757656).
- Phosphatidylserine => 2-Acyl-sn-glycero-3-phosphoserine. Phosphatidylserine + H2O <=> 2-Acyl-sn-glycero-3-phosphoserine + Fatty acid (R04034, EC 3.1.1.111). Catalysed by phosphatidylserine sn-1 acylhydrolase: PLA1A (120766077).
- 2-Acyl-sn-glycero-3-phosphocholine => sn-Glycero-3-phosphocholine. 2-Acyl-sn-glycero-3-phosphocholine + H2O <=> sn-Glycero-3-phosphocholine + Fatty acid (R02747, EC 3.1.1.5). Catalysed by lysophospholipase II: LYPLA2 (120763177); phospholipase B1, membrane-associated: PLB1; lysophospholipid hydrolase: PNPLA7.
- Phosphatidylethanolamine => Phosphatidate. Phosphatidylethanolamine + H2O <=> Ethanolamine + Phosphatidate (R02051, EC 3.1.4.4). Catalysed by phospholipase D1/2: PLD1; phospholipase D3/4: PLD4.
- Phosphatidylethanolamine => Ethanolamine phosphate + 1,2-Diacyl-sn-glycerol. Phosphatidylethanolamine + H2O <=> 1,2-Diacyl-sn-glycerol + Ethanolamine phosphate (R02052, EC 3.1.4.62). Catalysed by sphingomyelin synthase / ceramide phosphoethanolamine synthase / phosphatidylethanolamine phospholipase C: SGMS2 (120753097), SGMS1 (120755749); ceramide phosphoethanolamine synthase / phosphatidylethanolamine phospholipase C: SAMD8 (120755713).
- Ethanolamine phosphate => Acetaldehyde. Ethanolamine phosphate + H2O <=> Acetaldehyde + Ammonia + Orthophosphate (R00748, EC 4.2.3.2). Catalysed by ethanolamine-phosphate phospho-lyase: ETNPPL (120752607).
- Ethanolamine phosphate => Ethanolamine. Ethanolamine phosphate + H2O <=> Ethanolamine + Orthophosphate (R06870, EC 3.1.3.75). Catalysed by phosphoethanolamine/phosphocholine phosphatase: PHOSPHO1.
- Phosphatidylethanolamine => 1-Acyl-sn-glycero-3-phosphoethanolamine. Phosphatidylethanolamine + H2O <=> 1-Acyl-sn-glycero-3-phosphoethanolamine + Fatty acid (R02053, EC 3.1.1.4). Catalysed by secretory phospholipase A2: 120749203, PLA2G12A, PLA2G12B, PLA2G10, PLA2G3, PLA2G1B, PROCA1, 120762236, 120762237, 120762238, 120762438; phospholipase B1, membrane-associated: PLB1; cytosolic phospholipase A2: PLA2G4F, PLA2G4A; calcium-independent phospholipase A2: PLA2G6.
- 1-Acyl-sn-glycero-3-phosphoethanolamine => sn-Glycero-3-phosphoethanolamine. 1-Acyl-sn-glycero-3-phosphoethanolamine + H2O <=> Fatty acid + sn-Glycero-3-phosphoethanolamine (R03416, EC 3.1.1.5). Catalysed by lysophospholipase I: LYPLA1; phospholipase B1, membrane-associated: PLB1; lysophospholipid hydrolase: PNPLA7.
- sn-Glycero-3-phosphoethanolamine => Ethanolamine + sn-Glycerol 3-phosphate. sn-Glycero-3-phosphoethanolamine + H2O <=> Ethanolamine + sn-Glycerol 3-phosphate (R01470, EC 3.1.4.2). Catalysed by glycerophosphocholine phosphodiesterase GPCPD1: GPCPD1; glycerophosphocholine phosphodiesterase: GDPD5.
- 1-Acyl-sn-glycero-3-phosphoethanolamine => Phosphatidylethanolamine. Phosphatidylethanolamine + CoA <=> 1-Acyl-sn-glycero-3-phosphoethanolamine + Acyl-CoA (R04480, EC 2.3.1.23). Catalysed by lysophospholipid acyltransferase 5: LPCAT3; lysophospholipid acyltransferase 1/2: MBOAT2, MBOAT1.
- 2-Acyl-sn-glycero-3-phosphoethanolamine => sn-Glycero-3-phosphoethanolamine. 2-Acyl-sn-glycero-3-phosphoethanolamine + H2O <=> Fatty acid + sn-Glycero-3-phosphoethanolamine (R03417, EC 3.1.1.5). Catalysed by lysophospholipase II: LYPLA2; phospholipase B1, membrane-associated: PLB1; lysophospholipid hydrolase: PNPLA7.
- Phosphatidylethanolamine => Phosphatidylserine. Phosphatidylethanolamine + L-Serine <=> Phosphatidylserine + Ethanolamine (R07376, EC 2.7.8.29). Catalysed by phosphatidylserine synthase 2: PTDSS2 (120753737).
- CDP-diacylglycerol => Phosphatidylglycerophosphate. CDP-diacylglycerol + sn-Glycerol 3-phosphate <=> CMP + Phosphatidylglycerophosphate (R01801, EC 2.7.8.5). Catalysed by CDP-diacylglycerol---glycerol-3-phosphate 3-phosphatidyltransferase: PGS1 (120761136).
- CDP-diacylglycerol + Phosphatidylglycerol => Cardiolipin. Phosphatidylglycerol + CDP-diacylglycerol <=> Cardiolipin + CMP (R02030, EC 2.7.8.41). Catalysed by cardiolipin synthase (CMP-forming): CRLS1 (120750197).
- Monolysocardiolipin => Cardiolipin. Acyl-CoA + Monolysocardiolipin <=> CoA + Cardiolipin (R09037, EC 2.3.1.-). Catalysed by lysocardiolipin and lysophospholipid acyltransferase: LCLAT1.
- 1-Acylglycerophosphoinositol => 1-Phosphatidyl-D-myo-inositol. Acyl-CoA + 1-Acylglycerophosphoinositol <=> CoA + 1-Phosphatidyl-D-myo-inositol (R09034, EC 2.3.1.-). Catalysed by lysocardiolipin and lysophospholipid acyltransferase: LCLAT1; lysophosphatidic acid acyltransferase / lysophosphatidylinositol acyltransferase: AGPAT3, AGPAT4.
- 1-Acyl-sn-glycero-3-phosphoserine => Phosphatidylserine. Acyl-CoA + 1-Acyl-sn-glycero-3-phosphoserine <=> CoA + Phosphatidylserine (R09035, EC 2.3.1.-). Catalysed by lysophospholipid acyltransferase 5: LPCAT3; lysophospholipid acyltransferase 1/2: MBOAT2, MBOAT1.
- 1-Acyl-sn-glycero-3-phosphoglycerol => Phosphatidylglycerol. Acyl-CoA + 1-Acyl-sn-glycero-3-phosphoglycerol <=> CoA + Phosphatidylglycerol (R09036, EC 2.3.1.-). Catalysed by lysophosphatidylcholine acyltransferase / lyso-PAF acetyltransferase: LPCAT1, LPCAT2; lysocardiolipin and lysophospholipid acyltransferase: LCLAT1; lysophosphatidylglycerol acyltransferase 1: LPGAT1 (120750111).

Modules complete in this genome:
- Phosphatidylcholine (PC) biosynthesis, choline => PC (M00090)
- Phosphatidylcholine (PC) biosynthesis, PE => PC (M00091)
- Phosphatidylethanolamine (PE) biosynthesis, ethanolamine => PE (M00092)
